S-adenosyl-L-methionine biosynthesis in Pseudobacter ginsenosidimutans

Class: Amino-acid biosynthesis. Proteins placed by automatic annotation (unreviewed entries).

Sub-pathway: S-adenosyl-L-methionine from L-methionine
Step 1 of 1: methionine adenosyltransferase (EC 2.5.1.6). Genes: metK (EV199_2282, A0A4Q7N5S2)
  L-methionine + ATP + H2O = S-adenosyl-L-methionine + phosphate + diphosphate [RHEA:21080]
